Pathway: Valine, leucine and isoleucine degradation - Corynebacterium pseudopelargi
KEGG pathway cpso00280
Organism: Corynebacterium pseudopelargi (Prokaryotes > Bacteria > Actinomycetota > Corynebacterium)
Projected from a reference pathway through KEGG orthologs, so not all of it need apply to this organism.
Class: Metabolism > Amino acid metabolism

Propanoyl-CoA metabolism, propanoyl-CoA => succinyl-CoA (module M00741, complete in this genome):
Step 1: Propanoyl-CoA => (S)-Methylmalonyl-CoA. ATP + Propanoyl-CoA + HCO3- <=> ADP + Orthophosphate + (S)-Methylmalonyl-CoA (R01859, EC 6.4.1.3). Catalysed by acetyl-CoA/propionyl-CoA/long-chain acyl-CoA carboxylase, biotin carboxylase, biotin carboxyl carrier protein: accC (CPPEL_08785); propionyl-CoA/long-chain acyl-CoA carboxylase carboxyl transferase subunit: accD4 (CPPEL_08730), accD3 (CPPEL_08715); acyl-CoA carboxylase epsilon subunit: CPPEL_08735.
Step 2: (S)-Methylmalonyl-CoA <=> (R)-Methylmalonyl-CoA. (R)-Methylmalonyl-CoA <=> (S)-Methylmalonyl-CoA (R02765, EC 5.1.99.1). Catalysed by methylmalonyl-CoA/ethylmalonyl-CoA epimerase: CPPEL_06755.
Step 3: (R)-Methylmalonyl-CoA <=> Succinyl-CoA (R00833, EC 5.4.99.2). Catalysed by methylmalonyl-CoA mutase: mutA (CPPEL_05660), mutB (CPPEL_05665).

Further reactions:
L-Leucine <=> 4-Methyl-2-oxopentanoate. L-Leucine + 2-Oxoglutarate <=> 4-Methyl-2-oxopentanoate + L-Glutamate (R01090, EC 2.6.1.42). Catalysed by branched-chain amino acid aminotransferase: ilvE (CPPEL_03805).
Enzyme N6-(dihydrolipoyl)lysine => Enzyme N6-(lipoyl)lysine. Enzyme N6-(dihydrolipoyl)lysine + NAD+ <=> Enzyme N6-(lipoyl)lysine + NADH + H+ (R07618, EC 1.8.1.4). Catalysed by dihydrolipoyl dehydrogenase: lpd (CPPEL_10255).
(S)-3-Hydroxyisobutyrate <=> (S)-Methylmalonate semialdehyde. (S)-3-Hydroxyisobutyrate + NAD+ <=> (S)-Methylmalonate semialdehyde + NADH + H+ (R05066, EC 1.1.1.31). Catalysed by 3-hydroxyisobutyrate dehydrogenase: garR (CPPEL_09860).
L-Valine <=> 3-Methyl-2-oxobutanoic acid. L-Valine + 2-Oxoglutarate <=> 3-Methyl-2-oxobutanoic acid + L-Glutamate (R01214, EC 2.6.1.42). Catalysed by branched-chain amino acid aminotransferase: ilvE.
L-Isoleucine <=> (S)-3-Methyl-2-oxopentanoic acid. L-Isoleucine + 2-Oxoglutarate <=> (S)-3-Methyl-2-oxopentanoic acid + L-Glutamate (R02199, EC 2.6.1.42). Catalysed by branched-chain amino acid aminotransferase: ilvE.
L-3-Aminoisobutanoate <=> (S)-Methylmalonate semialdehyde. L-3-Aminoisobutanoate + 2-Oxoglutarate <=> (S)-Methylmalonate semialdehyde + L-Glutamate (R04188, EC 2.6.1.22). Catalysed by 4-aminobutyrate aminotransferase / (S)-3-amino-2-methylpropionate transaminase / 5-aminovalerate transaminase: puuE (CPPEL_03240).

Modules complete in this genome:
Propanoyl-CoA metabolism, propanoyl-CoA => succinyl-CoA (M00741)
